Pyrimidine salvage in Abiotrophia defectiva FDAARGOS 785

Genome GCF_013267415.1 (Bacilli); 8 of 11 orthologous groups present.

- Cdd, Cytidine deaminase (COG0295; EC 3.5.4.5): FOC79_RS07700 (WP_023391879.1, 135 aa)
  (1) cytidine + H2O + H(+) = uridine + NH4(+). (2) 2'-deoxycytidine + H2O + H(+) = 2'-deoxyuridine + NH4(+)
- Upp, Uracil phosphoribosyltransferase (COG0035; EC 2.4.2.9): FOC79_RS01635 (WP_023391095.1, 212 aa)
  UMP + diphosphate = 5-phospho-alpha-D-ribose 1-diphosphate + uracil
- PyrR, Uracil phosphoribosyltransferase (COG2065; EC 2.4.2.9): FOC79_RS09450 (WP_023390700.1, 174 aa)
  UMP + diphosphate = 5-phospho-alpha-D-ribose 1-diphosphate + uracil
- Udk, Uridine kinase (COG0572; EC 2.7.1.48): FOC79_RS00485 (WP_035363815.1, 216 aa)
  (1) uridine + ATP = UMP + ADP + H(+). (2) cytidine + ATP = CMP + ADP + H(+)
- DeoA, Thymidine phosphorylase (COG0213; EC 2.4.2.4): FOC79_RS01750 (WP_023391118.1, 433 aa)
  thymidine + phosphate = 2-deoxy-alpha-D-ribose 1-phosphate + thymine
- NrdB, Ribonucleotide reductase beta subunit (COG0208; EC 1.17.4.1): FOC79_RS06225 (WP_023391006.1, 336 aa)
  a 2'-deoxyribonucleoside 5'-diphosphate + [thioredoxin]-disulfide + H2O = a ribonucleoside 5'-diphosphate + [thioredoxin]-dithiol
- NrdA, Ribonucleotide reductase alpha subunit (COG0209; EC 1.17.4.1): FOC79_RS06220 (WP_023391005.1, 725 aa)
  a 2'-deoxyribonucleoside 5'-diphosphate + [thioredoxin]-disulfide + H2O = a ribonucleoside 5'-diphosphate + [thioredoxin]-dithiol
- Tdk, Thymidine kinase (COG1435; EC 2.7.1.21): FOC79_RS01660 (WP_035363922.1, 191 aa)
  thymidine + ATP = dTMP + ADP + H(+)
Not found in this genome: SsnA (COG0402), Udp (COG2820), URH1 (COG1957)
